Organism: Lolium perenne
Source: MapMan bin assignment (PLAZA 5.0)

Genes assigned to this bin (12):
V3.Lp_chr2_0G19394, V3.Lp_chr1_0G11446, V3.Lp_chr7_0.1G8592, V3.Lp_chr1_0G18524, V3.Lp_chr2_0G16538, V3.Lp_chr6_0G15208, V3.Lp_chr6_0G13348, V3.Lp_chr7_0.1G2812, V3.Lp_chr2_0G16544, V3.Lp_chr2_0G21738, V3.Lp_chr6_0G13350, V3.Lp_chr6_0G244

MapMan bin: Solute transport > channels > anion channel (QUAC/ALMT)
Identifier: 24.3.11
Parent bin: Solute transport > channels
